Ligand: IL27 complex
Organism: Danio rerio

Receptors in cell-cell communication lists:
IL27RA_IL6ST: listed by CellChatDB; IL12 signalling; secreted signaling; PMID 25861977